Organism: Clostridium estertheticum. Proteins placed by automatic annotation (unreviewed entries).

Sub-pathway: xanthine from guanine
Step 1 of 1: guanine deaminase (EC 3.5.4.3). Genes: A7L45_17040 (A0A1J0GK00)
  guanine + H2O + H(+) = xanthine + NH4(+) [RHEA:14665]

Pathway: guanine degradation (purine metabolism) in Clostridium estertheticum.
